One subsystem of EMBL GEMs Collinsella bouchesdurhonensis Marseille P3296, a genome-scale metabolic model of Collinsella bouchesdurhonensis Marseille P3296: 5 reactions and 8 genes.
The model file names no subsystems; reactions are grouped by the subsystem or pathway that their identifiers have in BiGG, VMH, KEGG or MetaCyc, so a group may be only a fragment of its pathway.

1. Alanine racemase, EC 5.1.1.1
   L-Alanine ⇌ D-Alanine  (cytosol)
   Genes: alr

2. L-alanine transaminase, EC 2.6.1.2
   2-Oxoglutarate + L-Alanine ⇌ L-Glutamate + Pyruvate  (cytosol)
   Genes: BQ9843_RS00895 or BQ9843_RS02370 or BQ9843_RS06945

3. Aspartate transaminase, EC 2.6.1.1
   2-Oxoglutarate + L-Aspartate ⇌ L-Glutamate + Oxaloacetate  (cytosol)
   Genes: BQ9843_RS00895 or BQ9843_RS02370 or BQ9843_RS06260 or WP_082218694.1

4. L-asparaginase, EC 3.5.1.38
   L-Asparagine + H2O → L-Aspartate + Ammonium  (cytosol)
   Genes: BQ9843_RS00660

5. L-aspartate oxidase, EC 1.4.3.2
   L-Aspartate + H2O + O2 → Hydrogen peroxide + Ammonium + Oxaloacetate  (cytosol)
   Genes: WP_083647880.1

Genes: alr, BQ9843_RS00895, BQ9843_RS02370, BQ9843_RS06945, BQ9843_RS00660, WP_083647880.1, BQ9843_RS06260, WP_082218694.1

Subsystem: Alanine and Aspartate Metabolism